Regulon: LOC_Os01g51610 targets (part 1 of 2)
Species: Oryza sativa Japonica Group
Database: PlantRegMap

Genes with the motif in their promoter (2365):
LOC_Os01g61100, LOC_Os11g24220, LOC_Os06g37680, LOC_Os05g22810, LOC_Os03g10640, LOC_Os04g31350, LOC_Os08g41650, LOC_Os07g30260, LOC_Os03g25330, LOC_Os02g34970, LOC_Os04g02900, LOC_Os08g03410, LOC_Os12g29350, LOC_Os08g11520, LOC_Os02g42840, LOC_Os03g13000, LOC_Os11g01842, LOC_Os02g17930, LOC_Os08g01870, LOC_Os11g01790, LOC_Os03g15970, LOC_Os07g39540, LOC_Os02g36550, LOC_Os02g32300, LOC_Os06g48980,
LOC_Os08g09530, LOC_Os03g41390, LOC_Os04g32500, LOC_Os01g60330, LOC_Os05g04020, LOC_Os11g37090, LOC_Os09g21240, LOC_Os05g18940, LOC_Os10g40480, LOC_Os01g66400, LOC_Os02g12970, LOC_Os08g12420, LOC_Os04g46240, LOC_Os12g27850, LOC_Os11g22760, LOC_Os06g01740, LOC_Os03g26840, LOC_Os03g42870, LOC_Os02g22710, LOC_Os05g15690, LOC_Os03g59330, LOC_Os09g20170, LOC_Os06g50950, LOC_Os09g34160, LOC_Os05g13830,
LOC_Os02g14590, LOC_Os07g39320, LOC_Os05g50470, LOC_Os08g29040, LOC_Os03g46640, LOC_Os03g51264, LOC_Os01g67830, LOC_Os11g06960, LOC_Os01g39970, LOC_Os01g14880, LOC_Os06g02250, LOC_Os01g32640, LOC_Os09g23725, LOC_Os11g05360, LOC_Os05g51810, LOC_Os07g12620, LOC_Os01g60140, LOC_Os12g39240, LOC_Os12g13930, LOC_Os05g48840, LOC_Os02g14160, LOC_Os03g22010, LOC_Os08g05160, LOC_Os03g50690, LOC_Os03g24130,
LOC_Os01g52170, LOC_Os07g14710, LOC_Os11g06480, LOC_Os08g39250, LOC_Os12g15430, LOC_Os01g54570, LOC_Os12g19381, LOC_Os09g30050, LOC_Os03g02900, LOC_Os02g05000, LOC_Os01g12950, LOC_Os03g39870, LOC_Os07g03750, LOC_Os02g03550, LOC_Os11g45510, LOC_Os03g62070, LOC_Os12g32440, LOC_Os09g16060, LOC_Os06g02900, LOC_Os10g26820, LOC_Os07g29760, LOC_Os05g31730, LOC_Os03g09910, LOC_Os11g05950, LOC_Os12g05520,
LOC_Os01g07430, LOC_Os09g32992, LOC_Os10g33920, LOC_Os02g42374, LOC_Os07g20600, LOC_Os04g29380, LOC_Os01g22670, LOC_Os05g14010, LOC_Os03g60930, LOC_Os03g40900, LOC_Os07g04560, LOC_Os07g28480, LOC_Os06g08640, LOC_Os02g01100, LOC_Os06g06490, LOC_Os08g40380, LOC_Os03g57740, LOC_Os12g18550, LOC_Os09g38930, LOC_Os10g15310, LOC_Os03g03910, LOC_Os07g35410, LOC_Os02g29910, LOC_Os10g06810, LOC_Os11g43230,
LOC_Os05g43900, LOC_Os01g73790, LOC_Os03g63050, LOC_Os02g37050, LOC_Os03g04690, LOC_Os08g04640, LOC_Os08g30020, LOC_Os11g25620, LOC_Os04g48960, LOC_Os08g14610, LOC_Os04g42760, LOC_Os01g69140, LOC_Os11g43810, LOC_Os06g08110, LOC_Os02g36950, LOC_Os12g07640, LOC_Os01g40730, LOC_Os05g49790, LOC_Os09g36540, LOC_Os09g09870, LOC_Os11g25780, LOC_Os02g02030, LOC_Os11g42600, LOC_Os06g40780, LOC_Os01g73970,
LOC_Os06g04610, LOC_Os06g20670, LOC_Os02g50540, LOC_Os01g69070, LOC_Os01g18640, LOC_Os07g45000, LOC_Os03g25120, LOC_Os03g38400, LOC_Os10g02210, LOC_Os09g01140, LOC_Os03g49240, LOC_Os05g03840, LOC_Os02g54420, LOC_Os06g24430, LOC_Os07g23640, LOC_Os01g23580, LOC_Os06g50830, LOC_Os12g37320, LOC_Os07g11010, LOC_Os01g01600, LOC_Os05g01530, LOC_Os02g47840, LOC_Os07g03368, LOC_Os06g38640, LOC_Os02g49240,
LOC_Os01g57230, LOC_Os01g39980, LOC_Os03g06460, LOC_Os07g49400, LOC_Os01g32920, LOC_Os12g02000, LOC_Os09g28700, LOC_Os01g32730, LOC_Os02g57700, LOC_Os10g21860, LOC_Os01g72890, LOC_Os12g13000, LOC_Os07g24940, LOC_Os09g17910, LOC_Os01g14910, LOC_Os01g21135, LOC_Os02g42960, LOC_Os12g40270, LOC_Os09g08300, LOC_Os01g01840, LOC_Os02g05370, ChrSy.fgenesh.gene.33, LOC_Os06g29900, LOC_Os05g08830, LOC_Os02g48930,
LOC_Os07g01540, LOC_Os11g10140, LOC_Os08g39940, LOC_Os08g15780, LOC_Os07g40986, LOC_Os12g34230, LOC_Os05g38540, LOC_Os04g08660, LOC_Os12g09584, LOC_Os04g17490, LOC_Os09g12870, LOC_Os01g41240, LOC_Os11g26710, LOC_Os05g49970, LOC_Os04g11800, LOC_Os03g45750, LOC_Os05g14540, LOC_Os06g05760, LOC_Os02g16300, HKT1;4, LOC_Os09g01230, LOC_Os11g32960, LOC_Os12g24290, LOC_Os03g57950, LOC_Os11g02100,
LOC_Os01g37020, LOC_Os03g48740, LOC_Os09g24150, LOC_Os05g12800, LOC_Os11g42690, LOC_Os03g25620, LOC_Os07g07960, LOC_Os07g09430, LOC_Os12g43110, LOC_Os01g32950, LOC_Os11g06740, LOC_Os07g45950, LOC_Os05g23140, LOC_Os03g38870, LOC_Os02g27370, LOC_Os11g26340, LOC_Os05g14980, LOC_Os11g37774, LOC_Os05g35140, LOC_Os05g04260, LOC_Os01g55380, LOC_Os02g48964, LOC_Os08g06680, LOC_Os09g19520, LOC_Os01g71820,
LOC_Os05g34510, LOC_Os10g39080, LOC_Os11g04510, LOC_Os03g11150, LOC_Os02g04220, LOC_Os11g35790, LOC_Os03g13200, LOC_Os04g39430, LOC_Os08g05180, LOC_Os04g08570, LOC_Os08g32490, LOC_Os02g26820, LOC_Os10g13970, LOC_Os01g06090, LOC_Os09g16090, LOC_Os09g04980, LOC_Os01g16050, LOC_Os10g27400, LOC_Os08g07380, LOC_Os10g33020, LOC_Os04g08840, LOC_Os03g38390, LOC_Os03g48580, LOC_Os11g05800, LOC_Os01g04080,
LOC_Os06g32910, LOC_Os11g39000, LOC_Os01g44130, LOC_Os08g16255, LOC_Os04g41020, LOC_Os03g08360, LOC_Os10g22570, LOC_Os01g27490, LOC_Os06g07250, LOC_Os01g38100, LOC_Os08g06440, LOC_Os11g11870, LOC_Os06g39560, LOC_Os02g22330, LOC_Os01g63020, LOC_Os12g32536, LOC_Os01g12150, LOC_Os07g09460, LOC_Os02g09650, LOC_Os06g24240, LOC_Os01g50490, LOC_Os02g37350, LOC_Os01g24010, LOC_Os01g25030, LOC_Os02g51970,
LOC_Os10g42850, LOC_Os08g41800, LOC_Os02g51250, LOC_Os01g08330, LOC_Os02g07000, LOC_Os03g22160, LOC_Os05g28520, LOC_Os08g28880, LOC_Os08g02110, LOC_Os03g04680, LOC_Os09g23930, LOC_Os12g44210, LOC_Os09g37420, LOC_Os05g15880, LOC_Os03g13720, LOC_Os03g43810, LOC_Os04g57660, LOC_Os04g56680, LOC_Os12g19620, LOC_Os01g62490, LOC_Os04g54020, LOC_Os08g38790, LOC_Os02g52440, LOC_Os01g60440, LOC_Os07g47470,
LOC_Os02g32310, LOC_Os04g10370, LOC_Os01g48850, LOC_Os04g25720, LOC_Os06g30320, LOC_Os07g46800, LOC_Os12g42630, LOC_Os09g23060, LOC_Os02g32650, LOC_Os08g15510, LOC_Os03g06570, LOC_Os08g15545, LOC_Os07g03499, LOC_Os09g08660, LOC_Os03g25030, LOC_Os05g24570, LOC_Os02g34030, LOC_Os09g08920, LOC_Os05g48010, LOC_Os07g33100, LOC_Os11g20030, LOC_Os11g32970, LOC_Os11g15110, LOC_Os07g35660, LOC_Os02g13980,
LOC_Os08g08530, LOC_Os06g24750, LOC_Os07g40850, LOC_Os02g13940, LOC_Os06g25540, LOC_Os04g38810, LOC_Os03g52570, LOC_Os01g71860, LOC_Os05g12410, LOC_Os08g37830, LOC_Os04g22980, LOC_Os09g11980, LOC_Os01g46040, LOC_Os02g12260, LOC_Os07g43400, LOC_Os12g15222, LOC_Os12g36590, LOC_Os09g39050, LOC_Os08g38860, LOC_Os10g05820, LOC_Os11g47390, LOC_Os02g01332, LOC_Os01g06060, LOC_Os01g28560, LOC_Os07g07740,
LOC_Os12g16590, LOC_Os07g10090, LOC_Os02g21430, LOC_Os10g01680, LOC_Os01g02130, LOC_Os11g40520, LOC_Os08g01690, LOC_Os11g30560, LOC_Os03g22820, LOC_Os05g10990, LOC_Os03g51110, LOC_Os11g32930, LOC_Os01g60080, LOC_Os09g29110, LOC_Os02g17304, LOC_Os08g15320, LOC_Os11g42390, LOC_Os08g17980, LOC_Os07g26930, LOC_Os12g24490, LOC_Os10g15164, LOC_Os07g43600, LOC_Os04g23180, LOC_Os07g34520, LOC_Os09g18620,
LOC_Os05g24640, LOC_Os07g05370, LOC_Os10g28200, LOC_Os03g06010, LOC_Os04g51340, LOC_Os02g12270, LOC_Os03g62430, LOC_Os02g37500, LOC_Os06g47490, LOC_Os03g07940, LOC_Os04g58790, LOC_Os04g21780, LOC_Os11g01030, LOC_Os02g37200, LOC_Os04g53960, LOC_Os03g22620, LOC_Os03g37670, LOC_Os06g02810, LOC_Os12g37180, LOC_Os11g15080, LOC_Os03g01330, LOC_Os05g14050, LOC_Os01g48180, LOC_Os12g02300, LOC_Os10g05370,
LOC_Os03g16960, LOC_Os06g51160, LOC_Os06g06770, LOC_Os04g28300, LOC_Os08g08180, LOC_Os03g12820, LOC_Os06g35480, LOC_Os08g37270, LOC_Os02g55400, LOC_Os11g34020, LOC_Os01g27700, LOC_Os04g09390, LOC_Os08g14620, LOC_Os04g20610, LOC_Os01g05940, LOC_Os06g40520, LOC_Os06g08830, LOC_Os04g41710, LOC_Os01g27240, LOC_Os01g45650, LOC_Os04g43940, LOC_Os03g14450, LOC_Os03g35990, LOC_Os07g37590, LOC_Os07g23660,
LOC_Os04g05960, LOC_Os11g12500, LOC_Os08g13770, LOC_Os07g27410, LOC_Os02g44590, LOC_Os10g25565, LOC_Os08g08700, LOC_Os02g15760, LOC_Os08g15720, LOC_Os01g34660, LOC_Os03g04700, LOC_Os01g21740, LOC_Os04g34530, LOC_Os04g04080, LOC_Os02g11120, LOC_Os06g36340, LOC_Os01g43690, LOC_Os09g07290, LOC_Os04g21500, LOC_Os07g15490, LOC_Os11g47950, LOC_Os08g19000, LOC_Os10g29410, LOC_Os06g21210, LOC_Os06g32310,
LOC_Os07g29710, LOC_Os05g37640, LOC_Os06g03520, LOC_Os12g01890, LOC_Os07g46020, LOC_Os02g53740, LOC_Os02g38170, LOC_Os03g31446, LOC_Os06g21059, LOC_Os05g25030, LOC_Os07g29830, LOC_Os02g03120, LOC_Os06g34020, LOC_Os08g25864, LOC_Os01g39385, LOC_Os03g41662, LOC_Os06g47730, LOC_Os07g05330, LOC_Os11g08400, LOC_Os11g30830, LOC_Os01g29469, LOC_Os10g30840, LOC_Os06g11770, LOC_Os04g07200, LOC_Os04g44430,
LOC_Os02g51110, LOC_Os07g12020, LOC_Os01g73220, LOC_Os06g39744, LOC_Os08g01580, LOC_Os11g04420, LOC_Os06g12180, LOC_Os05g29160, LOC_Os02g49910, LOC_Os10g14020, LOC_Os07g04930, LOC_Os05g16824, LOC_Os06g27970, LOC_Os03g10380, LOC_Os08g24320, LOC_Os11g14770, LOC_Os01g03330, LOC_Os12g40100, LOC_Os10g31250, LOC_Os08g43450, LOC_Os04g02650, LOC_Os12g29000, LOC_Os03g43190, LOC_Os04g44880, LOC_Os07g03458,
LOC_Os11g02520, LOC_Os10g33820, LOC_Os08g02440, LOC_Os02g11130, LOC_Os07g31740, LOC_Os11g29870, LOC_Os11g16340, LOC_Os01g51570, LOC_Os04g39110, LOC_Os12g23170, LOC_Os01g11490, LOC_Os04g33250, LOC_Os06g02010, LOC_Os06g03540, LOC_Os03g24820, LOC_Os01g68730, LOC_Os03g08720, LOC_Os08g03720, LOC_Os11g29630, LOC_Os01g15740, LOC_Os09g23957, LOC_Os06g48665, LOC_Os11g02774, LOC_Os07g01680, LOC_Os04g45870,
LOC_Os08g19620, LOC_Os11g40870, LOC_Os03g30519, LOC_Os04g25840, LOC_Os03g53990, LOC_Os03g36260, LOC_Os03g56140, LOC_Os12g42720, LOC_Os01g49600, LOC_Os02g35080, LOC_Os08g07120, LOC_Os11g32550, LOC_Os03g06750, LOC_Os07g40080, LOC_Os07g44920, LOC_Os05g29790, LOC_Os09g16240, LOC_Os11g22010, LOC_Os01g35610, LOC_Os04g26560, LOC_Os09g01780, LOC_Os08g14980, LOC_Os08g41460, LOC_Os11g26380, LOC_Os11g38900,
LOC_Os05g01470, LOC_Os02g54870, LOC_Os05g03090, LOC_Os01g18720, LOC_Os12g21940, LOC_Os06g49330, LOC_Os09g12730, LOC_Os08g36330, LOC_Os07g14030, LOC_Os04g35750, LOC_Os01g13850, LOC_Os12g32560, LOC_Os08g26420, LOC_Os06g43590, LOC_Os08g20885, LOC_Os09g03640, LOC_Os11g47140, LOC_Os06g33040, LOC_Os01g09550, LOC_Os09g37180, LOC_Os02g40784, LOC_Os10g20880, LOC_Os07g27570, LOC_Os04g04770, LOC_Os01g27070,
LOC_Os07g29860, LOC_Os05g03520, LOC_Os09g23908, LOC_Os06g29350, LOC_Os05g46790, LOC_Os02g33520, LOC_Os03g12080, LOC_Os05g33430, LOC_Os05g03972, LOC_Os08g16980, LOC_Os05g51850, LOC_Os10g35490, LOC_Os01g62140, LOC_Os12g10784, LOC_Os02g15850, LOC_Os08g44550, LOC_Os05g28100, LOC_Os11g47290, LOC_Os12g41570, LOC_Os01g31770, LOC_Os04g04400, LOC_Os03g39602, LOC_Os08g01450, LOC_Os03g19170, LOC_Os05g04690,
LOC_Os06g26180, LOC_Os02g02400, LOC_Os04g36760, LOC_Os01g06260, LOC_Os06g04600, LOC_Os07g05024, LOC_Os05g35780, LOC_Os02g32910, LOC_Os01g64410, LOC_Os05g38930, LOC_Os01g71190, LOC_Os06g12970, LOC_Os07g30250, LOC_Os04g36650, LOC_Os01g61570, LOC_Os01g41390, LOC_Os10g09920, LOC_Os06g40230, LOC_Os09g22070, LOC_Os09g37410, LOC_Os12g39380, LOC_Os02g32740, LOC_Os08g19180, LOC_Os03g44970, LOC_Os03g15410,
LOC_Os03g22240, LOC_Os05g05110, LOC_Os08g27010, LOC_Os04g42220, LOC_Os07g20130, LOC_Os09g13650, LOC_Os02g51560, LOC_Os10g31980, LOC_Os09g14980, LOC_Os04g42850, LOC_Os05g19500, LOC_Os10g21962, LOC_Os01g29230, LOC_Os01g29330, LOC_Os01g55370, LOC_Os07g37950, LOC_Os09g15044, LOC_Os04g19960, LOC_Os03g56090, LOC_Os06g06430, LOC_Os08g20130, LOC_Os02g17780, LOC_Os12g44270, LOC_Os08g03310, LOC_Os09g24110,
LOC_Os03g63810, LOC_Os02g27070, LOC_Os01g49020, LOC_Os09g31980, LOC_Os12g13295, LOC_Os08g43590, LOC_Os10g28120, LOC_Os07g29530, LOC_Os07g44020, LOC_Os04g14304, LOC_Os12g43620, LOC_Os07g15020, LOC_Os10g04180, LOC_Os03g28180, LOC_Os01g53255, LOC_Os06g03050, LOC_Os11g30430, LOC_Os03g50180, LOC_Os12g39020, LOC_Os10g34704, LOC_Os07g30150, LOC_Os09g24008, LOC_Os02g53360, LOC_Os06g09220, LOC_Os03g10270,
LOC_Os06g20000, LOC_Os01g28690, LOC_Os12g42970, LOC_Os04g54730, LOC_Os11g04050, LOC_Os01g71830, LOC_Os07g12770, LOC_Os07g30620, LOC_Os12g12220, LOC_Os01g06080, LOC_Os04g38610, LOC_Os03g25370, LOC_Os09g24140, LOC_Os03g45830, LOC_Os08g38990, LOC_Os07g12730, LOC_Os06g37990, LOC_Os06g38650, LOC_Os04g24930, LOC_Os06g24760, LOC_Os05g12090, LOC_Os02g27200, LOC_Os08g07600, LOC_Os03g63980, LOC_Os04g45010,
LOC_Os12g38750, LOC_Os03g27090, LOC_Os03g40540, LOC_Os10g28299, LOC_Os02g07010, LOC_Os07g34140, LOC_Os11g13920, LOC_Os01g09130, LOC_Os12g06080, LOC_Os01g49070, LOC_Os05g51310, LOC_Os02g05260, LOC_Os01g67560, LOC_Os10g05940, LOC_Os12g02320, LOC_Os06g32960, LOC_Os11g02990, LOC_Os06g26190, LOC_Os08g23600, LOC_Os08g40860, LOC_Os05g06380, LOC_Os02g02020, LOC_Os11g08860, LOC_Os01g71040, LOC_Os07g37920,
LOC_Os06g47640, LOC_Os12g12530, LOC_Os03g20780, LOC_Os03g56990, LOC_Os03g08520, LOC_Os10g39110, LOC_Os06g13370, LOC_Os01g72610, LOC_Os05g45550, LOC_Os05g23210, LOC_Os04g35080, LOC_Os02g53370, LOC_Os05g13340, LOC_Os10g19890, LOC_Os12g41530, LOC_Os11g44690, LOC_Os04g32790, LOC_Os07g31884, LOC_Os02g42820, LOC_Os07g12450, LOC_Os07g15940, AL1, LOC_Os06g34640, LOC_Os06g07220, LOC_Os06g45970,
LOC_Os01g13285, LOC_Os01g21980, LOC_Os03g31679, LOC_Os10g03950, LOC_Os09g33730, LOC_Os03g19820, LOC_Os09g23510, LOC_Os08g42360, LOC_Os05g39380, LOC_Os10g29420, LOC_Os09g24590, LOC_Os03g55850, LOC_Os11g35980, LOC_Os11g01450, LOC_Os09g31450, LOC_Os11g40800, LOC_Os03g21970, LOC_Os12g05680, LOC_Os04g41040, LOC_Os10g11480, LOC_Os10g41550, LOC_Os06g33460, LOC_Os04g22890, LOC_Os05g41030, LOC_Os03g44030,
LOC_Os02g27050, LOC_Os07g34130, LOC_Os01g13440, LOC_Os06g19570, LOC_Os09g23966, LOC_Os06g40809, LOC_Os01g49024, LOC_Os12g37860, LOC_Os01g16470, LOC_Os03g41850, LOC_Os08g35760, LOC_Os11g47150, LOC_Os07g25060, LOC_Os05g16710, LOC_Os01g21810, LOC_Os11g06030, LOC_Os05g22280, LOC_Os06g04080, LOC_Os05g15800, LOC_Os07g35800, LOC_Os04g40350, LOC_Os03g22020, LOC_Os02g48030, LOC_Os01g25560, LOC_Os05g30890,
LOC_Os08g05780, LOC_Os03g38440, LOC_Os02g43750, LOC_Os04g42520, LOC_Os03g10650, LOC_Os06g10870, LOC_Os10g42590, LOC_Os03g38350, LOC_Os05g48270, LOC_Os07g23244, LOC_Os06g44100, LOC_Os09g28450, LOC_Os06g50050, LOC_Os03g51680, LOC_Os10g34110, LOC_Os05g04440, LOC_Os01g23410, LOC_Os01g43200, LOC_Os01g70350, LOC_Os01g67690, LOC_Os08g17090, LOC_Os02g03700, LOC_Os12g44300, LOC_Os02g05460, LOC_Os09g23140,
LOC_Os05g28840, LOC_Os10g17440, LOC_Os06g34330, LOC_Os04g35020, LOC_Os05g32870, LOC_Os03g55410, LOC_Os04g13470, LOC_Os03g40110, LOC_Os06g28240, LOC_Os10g26600, LOC_Os03g02190, LOC_Os03g49180, LOC_Os08g20190, LOC_Os01g08390, LOC_Os05g04600, LOC_Os06g28320, LOC_Os10g04020, LOC_Os03g26990, ChrSy.fgenesh.gene.5, LOC_Os12g22120, LOC_Os11g03360, LOC_Os03g15600, LOC_Os04g07460, LOC_Os05g35860, LOC_Os09g08980,
LOC_Os03g29240, LOC_Os06g05010, LOC_Os03g41010, LOC_Os07g06315, LOC_Os01g36380, LOC_Os06g01620, LOC_Os01g08360, LOC_Os12g39560, LOC_Os11g33454, LOC_Os03g51970, LOC_Os04g46210, LOC_Os08g09980, LOC_Os01g73980, LOC_Os01g68580, LOC_Os11g20670, LOC_Os08g26010, LOC_Os10g08280, LOC_Os03g31240, LOC_Os08g16690, LOC_Os11g01630, LOC_Os01g40010, LOC_Os02g22590, LOC_Os11g08040, LOC_Os10g37060, LOC_Os02g39310,
LOC_Os03g29560, LOC_Os09g12980, LOC_Os02g53090, LOC_Os09g37000, LOC_Os07g42810, LOC_Os11g14620, LOC_Os10g34720, LOC_Os02g02190, LOC_Os03g04300, LOC_Os10g05230, LOC_Os06g51050, LOC_Os08g31780, LOC_Os10g40450, LOC_Os02g14820, LOC_Os04g03660, LOC_Os05g01380, LOC_Os04g59200, LOC_Os04g42050, LOC_Os04g58840, LOC_Os05g02350, LOC_Os12g08280, LOC_Os05g20870, LOC_Os12g18360, LOC_Os12g26410, LOC_Os08g27720,
LOC_Os01g62720, LOC_Os01g20010, LOC_Os01g03360, LOC_Os03g03010, LOC_Os08g42470, LOC_Os02g40710, LOC_Os11g45040, LOC_Os11g39720, LOC_Os10g38140, LOC_Os06g37290, LOC_Os11g45990, LOC_Os11g33270, LOC_Os01g20000, LOC_Os05g35900, LOC_Os01g53390, LOC_Os02g09400, LOC_Os12g13890, LOC_Os04g12370, LOC_Os02g05670, LOC_Os12g21530, LOC_Os08g36850, LOC_Os10g01920, LOC_Os12g09330, LOC_Os02g33890, LOC_Os03g25980,
LOC_Os02g32130, LOC_Os11g06800, LOC_Os07g05020, LOC_Os08g29190, LOC_Os01g03320, LOC_Os02g35540, LOC_Os09g28790, LOC_Os03g03110, LOC_Os06g51210, LOC_Os06g25570, LOC_Os01g64840, LOC_Os09g31390, LOC_Os06g28740, LOC_Os05g04410, LOC_Os05g01590, LOC_Os08g06300, LOC_Os05g01200, LOC_Os06g42450, LOC_Os11g42660, LOC_Os08g13980, LOC_Os03g27690, LOC_Os03g03540, LOC_Os11g09590, LOC_Os01g49280, LOC_Os11g12400,
LOC_Os12g24800, LOC_Os07g47110, LOC_Os12g01020, LOC_Os07g25510, LOC_Os07g15370, ChrUn.fgenesh.gene.90, LOC_Os02g44704, LOC_Os10g15170, LOC_Os03g26810, LOC_Os12g30170, LOC_Os02g01765, LOC_Os08g16660, LOC_Os11g25920, LOC_Os02g13620, LOC_Os07g09900, LOC_Os06g51460, LOC_Os02g37390, LOC_Os10g05290, LOC_Os11g45350, LOC_Os07g07670, LOC_Os06g38564, LOC_Os06g02400, LOC_Os04g56460, LOC_Os08g33810, LOC_Os08g01020,
LOC_Os08g44790, LOC_Os12g35940, LOC_Os03g46610, LOC_Os06g47530, LOC_Os08g05900, LOC_Os07g45980, LOC_Os11g47610, LOC_Os10g32020, LOC_Os08g28430, LOC_Os09g24020, LOC_Os02g40800, LOC_Os10g26760, LOC_Os04g24690, LOC_Os11g26810, LOC_Os06g17280, LOC_Os09g26070, LOC_Os09g23899, LOC_Os11g42970, LOC_Os06g51000, LOC_Os04g21570, LOC_Os06g29280, LOC_Os04g55660, LOC_Os10g20610, LOC_Os04g28130, LOC_Os01g70050,
LOC_Os10g38800, LOC_Os03g37430, LOC_Os10g40530, LOC_Os03g41300, LOC_Os10g38630, LOC_Os10g35604, LOC_Os08g38350, LOC_Os04g36040, LOC_Os10g20860, LOC_Os05g46940, LOC_Os05g06940, LOC_Os06g40960, LOC_Os07g01370, LOC_Os02g58800, LOC_Os04g28390, LOC_Os08g15505, LOC_Os12g39670, LOC_Os10g40270, LOC_Os03g33970, LOC_Os05g47620, LOC_Os11g31380, LOC_Os01g43230, LOC_Os10g42430, LOC_Os01g26320, LOC_Os08g17640,
LOC_Os05g12370, LOC_Os06g42280, LOC_Os09g12290, LOC_Os03g16480, LOC_Os06g42270, LOC_Os02g14560, LOC_Os03g40370, LOC_Os03g07730, LOC_Os06g20400, LOC_Os11g10910, LOC_Os02g16760, LOC_Os05g23800, LOC_Os11g34680, LOC_Os06g43910, LOC_Os01g48330, LOC_Os01g46290, LOC_Os07g13660, LOC_Os06g43030, LOC_Os05g35266, LOC_Os02g55800, LOC_Os11g40410, LOC_Os05g07060, LOC_Os07g14010, LOC_Os03g52330, LOC_Os03g64380,
LOC_Os04g02720, LOC_Os01g69020, LOC_Os06g38240, LOC_Os01g01350, LOC_Os01g10530, LOC_Os09g11530, LOC_Os10g23230, LOC_Os01g73700, LOC_Os11g08820, LOC_Os08g43680, LOC_Os10g05410, LOC_Os02g25150, LOC_Os04g59540, LOC_Os11g47510, LOC_Os10g26130, LOC_Os07g40780, LOC_Os04g08815, LOC_Os02g04030, LOC_Os07g07750, LOC_Os07g14320, LOC_Os08g36100, LOC_Os02g33630, LOC_Os11g28470, LOC_Os05g25010, LOC_Os02g18700,
LOC_Os12g07030, LOC_Os02g12250, LOC_Os02g32020, LOC_Os07g32370, LOC_Os01g24470, LOC_Os09g16100, LOC_Os07g01420, LOC_Os06g03420, LOC_Os02g52840, LOC_Os08g19240, LOC_Os02g19660, LOC_Os07g44690, LOC_Os04g32940, LOC_Os07g12304, LOC_Os05g51740, LOC_Os12g42900, LOC_Os02g12000, LOC_Os03g22600, LOC_Os11g45580, LOC_Os05g48850, LOC_Os09g32100, LOC_Os07g18070, LOC_Os08g38730, LOC_Os04g37950, LOC_Os09g22010,
LOC_Os01g47920, LOC_Os05g50680, LOC_Os04g18200, LOC_Os02g47280, LOC_Os02g37070, LOC_Os01g15240, LOC_Os05g09704, LOC_Os03g10280, LOC_Os07g08660, LOC_Os08g20770, LOC_Os07g25070, LOC_Os04g07230, LOC_Os11g06140, LOC_Os07g35860, LOC_Os11g32990, LOC_Os11g13770, LOC_Os01g25290, LOC_Os07g38740, LOC_Os04g41780, LOC_Os05g43895, LOC_Os05g41300, LOC_Os01g24340, LOC_Os11g16550, LOC_Os03g18010, LOC_Os03g20080,
LOC_Os11g12770, LOC_Os08g18870, LOC_Os07g31810, LOC_Os03g62750, LOC_Os06g42230, LOC_Os11g09390, LOC_Os01g71700, LOC_Os02g15340, LOC_Os11g19060, LOC_Os05g16395, LOC_Os01g63510, LOC_Os03g48250, LOC_Os03g37130, LOC_Os03g59950, LOC_Os07g15450, LOC_Os09g02910, LOC_Os02g54160, LOC_Os07g05360, LOC_Os08g32840, LOC_Os01g71950, LOC_Os05g10710, LOC_Os12g08750, LOC_Os03g61440, LOC_Os02g01090, LOC_Os02g27270,
LOC_Os11g06890, LOC_Os02g30240, LOC_Os11g27580, LOC_Os04g35540, LOC_Os04g24820, LOC_Os02g14910, LOC_Os05g40030, LOC_Os11g30770, LOC_Os06g28510, LOC_Os03g58830, LOC_Os06g06200, LOC_Os12g13160, LOC_Os08g03610, LOC_Os06g03040, LOC_Os02g11710, LOC_Os12g28110, LOC_Os10g40440, LOC_Os02g30850, LOC_Os07g37090, LOC_Os04g13300, LOC_Os08g03676, LOC_Os08g10210, LOC_Os06g16340, LOC_Os09g29510, LOC_Os08g43920
